Organism: Cucumis sativus
Source: MapMan bin assignment (MapMan store resource 536)

Genes assigned to this bin (1):
- csav3_1g012270

MapMan bin: Cell division > meiotic recombination > meiotic initiation > chromosome axis protein (ASY4)
Identifier: 13.3.1.6
Parent bin: Cell division > meiotic recombination > meiotic initiation
